Ubiquinone biosynthesis in Piscirickettsia salmonis LF-89 ATCC VR-1361

Genome GCF_000300295.4 (Gammaproteobacteria); 8 of 9 orthologous groups present.

- UbiC, Chorismate lyase (COG3161; EC 4.1.3.40): PSLF89_RS29720 (WP_017377938.1, 186 aa)
  chorismate = 4-hydroxybenzoate + pyruvate
- UbiA, 4-hydroxybenzoate polyprenyltransferase (COG0382; EC 2.5.1.39): PSLF89_RS29715 (WP_017377937.1, 283 aa)
  an all-trans-polyprenyl diphosphate + 4-hydroxybenzoate = a 4-hydroxy-3-(all-trans-polyprenyl)benzoate + diphosphate
- UbiD, 3-polyprenyl-4-hydroxybenzoate decarboxylase catalytic subunit (COG0043; EC 4.1.1.98): PSLF89_RS21220 (WP_017377716.1, 487 aa)
  a 4-hydroxy-3-(all-trans-polyprenyl)benzoate + H(+) = a 2-(all-trans-polyprenyl)phenol + CO2
- UbiX, 3-polyprenyl-4-hydroxybenzoate decarboxylase partner subunit (COG0163; EC 2.5.1.129): PSLF89_RS20695 (WP_026063542.1, 204 aa)
  dimethylallyl phosphate + FMNH2 = prenylated FMNH2 + phosphate
- UbiH, 2-polyprenyl-6-methoxyphenol hydroxylase (COG0654; EC 1.14.13.240): PSLF89_RS31615 (WP_017376934.1, 415 aa), PSLF89_RS31620 (WP_017376935.1, 423 aa)
  a 2-(all-trans-polyprenyl)phenol + NADPH + O2 + H(+) = a 3-(all-trans-polyprenyl)benzene-1,2-diol + NADP(+) + H2O
- AarF, Probable protein kinase of UbiI (COG0661): PSLF89_RS31815 (WP_017376970.1, 554 aa)
- UbiG, 2-polyprenyl-6-hydroxyphenol methylase (COG2227; EC 2.1.1.222): PSLF89_RS23450 (WP_027242893.1, 242 aa), PSLF89_RS28970 (WP_017376529.1, 247 aa), PSLF89_RS29060 (WP_017377755.1, 238 aa), PSLF89_RS33085 (WP_230382462.1, 671 aa)
  a 3-(all-trans-polyprenyl)benzene-1,2-diol + S-adenosyl-L-methionine = a 2-methoxy-6-(all-trans-polyprenyl)phenol + S-adenosyl-L-homocysteine + H(+)
- COQ7, Demethoxyubiquinone hydroxylase (COG2941; EC 1.14.99.60): PSLF89_RS30005 (WP_017376361.1, 214 aa)
  a 5-methoxy-2-methyl-3-(all-trans-polyprenyl)benzene-1,4-diol + AH2 + O2 = a 3-demethylubiquinol + A + H2O
Not found in this genome: COQ4 (COG5031)
